Terpenoid backbone biosynthesis - Tenuifilum thalassicum
KEGG pathway ttz00900
Organism: Tenuifilum thalassicum (Prokaryotes > Bacteria > Bacteroidota > Tenuifilum)
Projected from a reference pathway through KEGG orthologs, so not all of it need apply to this organism.
Class: Metabolism > Metabolism of terpenoids and polyketides

C5 isoprenoid biosynthesis, non-mevalonate pathway (module M00096, complete in this genome):
1) D-Glyceraldehyde 3-phosphate + Pyruvate <=> 1-Deoxy-D-xylulose 5-phosphate. Pyruvate + D-Glyceraldehyde 3-phosphate <=> 1-Deoxy-D-xylulose 5-phosphate + CO2 (R05636, EC 2.2.1.7). Catalysed by 1-deoxy-D-xylulose-5-phosphate synthase: FHG85_12695.
2) 1-Deoxy-D-xylulose 5-phosphate => 2-C-Methyl-D-erythritol 4-phosphate. 2-C-Methyl-D-erythritol 4-phosphate + NADP+ <=> 1-Deoxy-D-xylulose 5-phosphate + NADPH + H+ (R05688, EC 1.1.1.267). Catalysed by 1-deoxy-D-xylulose-5-phosphate reductoisomerase: FHG85_01200.
3) 2-C-Methyl-D-erythritol 4-phosphate => 4-(Cytidine 5'-diphospho)-2-C-methyl-D-erythritol. 2-C-Methyl-D-erythritol 4-phosphate + CTP <=> 4-(Cytidine 5'-diphospho)-2-C-methyl-D-erythritol + Diphosphate (R05633, EC 2.7.7.60). Catalysed by 2-C-methyl-D-erythritol 4-phosphate cytidylyltransferase: FHG85_00100.
4) 4-(Cytidine 5'-diphospho)-2-C-methyl-D-erythritol => 2-Phospho-4-(cytidine 5'-diphospho)-2-C-methyl-D-erythritol. 4-(Cytidine 5'-diphospho)-2-C-methyl-D-erythritol + ATP <=> 2-Phospho-4-(cytidine 5'-diphospho)-2-C-methyl-D-erythritol + ADP (R05634, EC 2.7.1.148). Catalysed by 4-diphosphocytidyl-2-C-methyl-D-erythritol kinase: FHG85_02895.
5) 2-Phospho-4-(cytidine 5'-diphospho)-2-C-methyl-D-erythritol => 2-C-Methyl-D-erythritol 2,4-cyclodiphosphate. 2-Phospho-4-(cytidine 5'-diphospho)-2-C-methyl-D-erythritol <=> 2-C-Methyl-D-erythritol 2,4-cyclodiphosphate + CMP (R05637, EC 4.6.1.12). Catalysed by 2-C-methyl-D-erythritol 2,4-cyclodiphosphate synthase: FHG85_04135.
6) 2-C-Methyl-D-erythritol 2,4-cyclodiphosphate => 1-Hydroxy-2-methyl-2-butenyl 4-diphosphate. 2-C-Methyl-D-erythritol 2,4-cyclodiphosphate + 2 Reduced ferredoxin <=> 1-Hydroxy-2-methyl-2-butenyl 4-diphosphate + H2O + 2 Oxidized ferredoxin (R08689, EC 1.17.7.1). Catalysed by (E)-4-hydroxy-3-methylbut-2-enyl-diphosphate synthase: ispG (FHG85_08510). Alternatively: 1-Hydroxy-2-methyl-2-butenyl 4-diphosphate + H2O + Oxidized flavodoxin <=> 2-C-Methyl-D-erythritol 2,4-cyclodiphosphate + Reduced flavodoxin (R10859, EC 1.17.7.3). Catalysed by (E)-4-hydroxy-3-methylbut-2-enyl-diphosphate synthase: ispG.
7) 1-Hydroxy-2-methyl-2-butenyl 4-diphosphate => Isopentenyl diphosphate. 1-Hydroxy-2-methyl-2-butenyl 4-diphosphate + 2 Reduced ferredoxin + 2 H+ <=> Isopentenyl diphosphate + 2 Oxidized ferredoxin + H2O (R05884, EC 1.17.7.4). Catalysed by 4-hydroxy-3-methylbut-2-en-1-yl diphosphate reductase: FHG85_11955.
8) Isopentenyl diphosphate <=> Dimethylallyl diphosphate (R01123, EC 5.3.3.2). Catalysed by isopentenyl-diphosphate Delta-isomerase: FHG85_04670.

C10-C20 isoprenoid biosynthesis, bacteria (module M00364, complete in this genome):
1) Dimethylallyl diphosphate + Isopentenyl diphosphate => Geranyl diphosphate. Dimethylallyl diphosphate + Isopentenyl diphosphate <=> Diphosphate + Geranyl diphosphate (R01658, EC 2.5.1.1). Catalysed by geranylgeranyl diphosphate synthase, type II: FHG85_13045.
2) Geranyl diphosphate + Isopentenyl diphosphate => trans,trans-Farnesyl diphosphate. Geranyl diphosphate + Isopentenyl diphosphate <=> Diphosphate + trans,trans-Farnesyl diphosphate (R02003, EC 2.5.1.10). Catalysed by geranylgeranyl diphosphate synthase, type II: FHG85_13045.
3) trans,trans-Farnesyl diphosphate + Isopentenyl diphosphate => Geranylgeranyl diphosphate. trans,trans-Farnesyl diphosphate + Isopentenyl diphosphate <=> Diphosphate + Geranylgeranyl diphosphate (R02061, EC 2.5.1.29). Catalysed by geranylgeranyl diphosphate synthase, type II: FHG85_13045.

Further reactions:
* trans-Anhydromevalonate 5-phosphate => Isopentenyl phosphate. trans-Anhydromevalonate 5-phosphate <=> Isopentenyl phosphate + CO2 (R12895, EC 4.1.1.126). Catalysed by flavin prenyltransferase: FHG85_01005.
* 1-Hydroxy-2-methyl-2-butenyl 4-diphosphate => Dimethylallyl diphosphate. Dimethylallyl diphosphate + 2 Oxidized ferredoxin + H2O <=> 1-Hydroxy-2-methyl-2-butenyl 4-diphosphate + 2 Reduced ferredoxin + 2 H+ (R08210, EC 1.17.7.4). Catalysed by 4-hydroxy-3-methylbut-2-en-1-yl diphosphate reductase: FHG85_11955.
* trans,trans-Farnesyl diphosphate => di-trans,poly-cis-Undecaprenyl diphosphate. trans,trans-Farnesyl diphosphate + 8 Isopentenyl diphosphate <=> di-trans,poly-cis-Undecaprenyl diphosphate + 8 Diphosphate (R06447, EC 2.5.1.31). Catalysed by undecaprenyl diphosphate synthase: FHG85_01580.
* trans,trans-Farnesyl diphosphate => all-trans-Octaprenyl diphosphate. trans,trans-Farnesyl diphosphate + 5 Isopentenyl diphosphate <=> all-trans-Octaprenyl diphosphate + 5 Diphosphate (R09248, EC 2.5.1.90). Catalysed by octaprenyl-diphosphate synthase: FHG85_12420.

Modules complete in this genome:
* C10-C20 isoprenoid biosynthesis, bacteria (M00364)
* C5 isoprenoid biosynthesis, non-mevalonate pathway (M00096)
